Assembly of pre-replication complex

Organism: Triticum timopheevii subsp. timopheevii
Source: Plant Reactome R-TTI-9640882

Inferred computationally, by protein orthology, from the curated rice pathway; names of forms and residue numbers follow that pathway's proteins.

Part of: G1/S transition

Steps (the source gives no order; links and order are inferred where one step's product is used by another):

Reaction 1: Binding of ORC at replication origin
Equation: ATP + ORC1-6 + origin of replication → Origin of replication:ORC1-6
Location: nucleoplasm
Where:
  ORC1-6 = complex of Homologues of ORC1, Homologues of ORC2, Homologues of ORC3, Homologues of ORC4, Homologues of ORC5, Homologues of ORC6
  Homologues of ORC1 = any of Tritim_EIv0.3_1402050, Tritim_EIv0.3_1538150
  Homologues of ORC2 = any of Tritim_EIv0.3_0893480, Tritim_EIv0.3_0755150
  Homologues of ORC3 = any of Tritim_EIv0.3_1553780, Tritim_EIv0.3_1414720
  Homologues of ORC4 = any of Tritim_EIv0.3_0620000, Tritim_EIv0.3_0517600
  Homologues of ORC5 = any of Tritim_EIv0.3_1000400, Tritim_EIv0.3_1126090
  Homologues of ORC6 = any of Tritim_EIv0.3_0219430, Tritim_EIv0.3_0355750, Tritim_EIv0.3_0965920
  Origin of replication:ORC1-6 = complex of ORC1-6, origin of replication
Followed by: step 2

Reaction 2: Recruitment of Cdc6 and CDT1
Equation: Homologues of CDT1 + Homologues of CDC6 + Origin of replication:ORC1-6 → ORC:origin:CDT1:Cdc6
Location: nucleoplasm
Where:
  Homologues of CDT1 = any of Tritim_EIv0.3_0192330, Tritim_EIv0.3_0192350, Tritim_EIv0.3_0321920
  Homologues of CDC6 = any of Tritim_EIv0.3_0638280, Tritim_EIv0.3_0535700
  ORC:origin:CDT1:Cdc6 = complex of Homologues of CDT1, Homologues of CDC6, Origin of replication:ORC1-6
Followed by: step 3

Reaction 3: Loading of MCM2-7
Equation: MCM2-7 + ATP + ORC:origin:CDT1:Cdc6 → ADP + Pre-RC + Homologues of CDT1
Location: nucleoplasm
Where:
  MCM2-7 = complex of Homologues of MCM2, Homologues of MCM3, Homologues of MCM4, Homologues of MCM5, Homologues of MCM6, Homologues of MCM7
  Homologues of MCM2 = any of Tritim_EIv0.3_0061520, Tritim_EIv0.3_0144520
  Homologues of MCM3 = any of Tritim_EIv0.3_0068030, Tritim_EIv0.3_0152230
  Homologues of MCM4 = any of Tritim_EIv0.3_0501720, Tritim_EIv0.3_0602750
  Homologues of MCM5 = any of Tritim_EIv0.3_1240890, Tritim_EIv0.3_1350810
  Homologues of MCM6 = any of Tritim_EIv0.3_0029930, Tritim_EIv0.3_0116450
  Homologues of MCM7 = any of Tritim_EIv0.3_0934160, Tritim_EIv0.3_1057540
  Pre-RC = complex of 2 MCM2-7, ORC1-6, Homologues of CDC6
Followed by: step 2
Leads on, in another pathway, to: Displacement of CDC6 from pre-replication complex (in Activation of pre-replication complex); MCM2-7 mediated fork unwinding (in DNA replication Initiation)

Members (30): Tritim_EIv0.3_0029930, Tritim_EIv0.3_0061520, Tritim_EIv0.3_0068030, Tritim_EIv0.3_0116450, Tritim_EIv0.3_0144520, Tritim_EIv0.3_0152230, Tritim_EIv0.3_0192330, Tritim_EIv0.3_0192350, Tritim_EIv0.3_0219430, Tritim_EIv0.3_0321920, Tritim_EIv0.3_0355750, Tritim_EIv0.3_0501720, Tritim_EIv0.3_0517600, Tritim_EIv0.3_0535700, Tritim_EIv0.3_0602750, Tritim_EIv0.3_0620000, Tritim_EIv0.3_0638280, Tritim_EIv0.3_0755150, Tritim_EIv0.3_0893480, Tritim_EIv0.3_0934160, Tritim_EIv0.3_0965920, Tritim_EIv0.3_1000400, Tritim_EIv0.3_1057540, Tritim_EIv0.3_1126090, Tritim_EIv0.3_1240890, Tritim_EIv0.3_1350810, Tritim_EIv0.3_1402050, Tritim_EIv0.3_1414720, Tritim_EIv0.3_1538150, Tritim_EIv0.3_1553780